Organism: Mangrovactinospora gilvigrisea. Proteins placed by automatic annotation (unreviewed entries).

Member: pyridoxal 5'-phosphate synthase (glutamine hydrolyzing) (EC 4.3.3.6). Genes: pdxS (BIV57_02490, A0A1J7BKE5)
  aldehydo-D-ribose 5-phosphate + D-glyceraldehyde 3-phosphate + L-glutamine = pyridoxal 5'-phosphate + L-glutamate + phosphate + 3 H2O + H(+) [RHEA:31507]
Member: pyridoxal 5'-phosphate synthase (glutamine hydrolyzing) (EC 4.3.3.6); glutaminase (EC 3.5.1.2). Genes: pdxT (BIV57_02485, A0A1J7CC87)
  aldehydo-D-ribose 5-phosphate + D-glyceraldehyde 3-phosphate + L-glutamine = pyridoxal 5'-phosphate + L-glutamate + phosphate + 3 H2O + H(+) [RHEA:31507]
  L-glutamine + H2O = L-glutamate + NH4(+) [RHEA:15889]

Pathway: pyridoxal 5'-phosphate biosynthesis (cofactor biosynthesis) in Mangrovactinospora gilvigrisea.
